Vitamin E biosynthesis

Organism: Chenopodium quinoa
Source: Plant Reactome R-CQI-1119287; GO: vitamin E biosynthetic process (GO:0010189)

Inferred computationally, by protein orthology, from the curated rice pathway; names of forms and residue numbers follow that pathway's proteins.

Parent pathway: Cofactor biosyntheses

Steps (the source gives no order):

Step 1. Conversion of HPP to HGTA
Reaction: HPP + O2 -> CO2 + HGTA
Location: cytosol
Enzyme or catalyst: Homologues of 4-hydroxylphenyl pyruvate dehydrogenase/glyoxalase family protein, 4-hydroxyphenylpyruvate dioxygenase activity (EC 1.13.11.27)
Where:
  HPP = 3-(4-hydroxyphenyl)pyruvate
  HGTA = homogentisate
  Homologues of 4-hydroxylphenyl pyruvate dehydrogenase/glyoxalase family protein = any of AUR62035118, LOC110738206, LOC110701960
Follows, from another pathway: Tyrosine aminotransferase (in tyrosine degradation I)
Leads on, in another pathway, to: Homogentisate 1,2-dioxygenase (in tyrosine degradation I)

Step 2. Conversion of MPBQ to DMPBQ
Reaction: 2-methyl-6-phytyl-1,4-benzoquinone + AdoMet -> 2,3-dimethyl-6-phytyl-1,4-benzoquinone + AdoHcy
Location: chloroplast stroma
Enzyme or catalyst: LOC110734434 [chloroplast inner membrane], methyltransferase activity (EC 2.1.1)
Where:
  2-methyl-6-phytyl-1,4-benzoquinone = (R,R)-2-methyl-6-phytylhydroquinone
  AdoMet = S-adenosyl-L-methionine zwitterion
  2,3-dimethyl-6-phytyl-1,4-benzoquinone = (R,R)-2,3-dimethyl-6-phytylhydroquinone
  AdoHcy = S-adenosyl-L-homocysteine zwitterion

Step 3. Conversion of gamma-tocopherol to alpha-tocopherol
Reaction: AdoMet + gamma-tocopherol -> AdoHcy + alpha-tocopherol
Location: chloroplast stroma
Where:
  alpha-tocopherol = (R,R,R)-alpha-tocopherol

Step 4. Conversion of delta-tocopherol to beta-tocopherol
Reaction: delta-tocopherol + AdoMet -> beta-tocopherol + AdoHcy
Location: chloroplast stroma
Enzyme or catalyst: LOC110717526, tocopherol C-methyltransferase activity (EC 2.1.1.95)

Genes (5): AUR62035118, LOC110701960, LOC110717526, LOC110734434, LOC110738206